Pathway: Carbon fixation pathways in prokaryotes - Companilactobacillus zhachilii
KEGG pathway lzh00720
Organism: Companilactobacillus zhachilii (Prokaryotes > Bacteria > Bacilli > Companilactobacillus)
The steps and any description are KEGG's general ones. This genome's genes are matched to them by orthology.
Class: Metabolism > Energy metabolism

Phosphate acetyltransferase-acetate kinase pathway, acetyl-CoA => acetate (module M00579, complete in this genome)
1. Acetyl-CoA <=> Acetyl phosphate. Acetyl-CoA + Orthophosphate <=> CoA + Acetyl phosphate (R00230, EC 2.3.1.8). Catalysed by phosphate acetyltransferase: pta (D1B17_03550).
2. Acetyl phosphate <=> Acetate. ATP + Acetate <=> ADP + Acetyl phosphate (R00315, EC 2.7.2.1). Catalysed by acetate kinase: D1B17_00140, D1B17_00220.

Further reactions
* Fumarate <=> (S)-Malate. (S)-Malate <=> Fumarate + H2O (R01082, EC 4.2.1.2). Catalysed by fumarate hydratase, class II: D1B17_02595.
* Acetoacetyl-CoA => Acetyl-CoA. 2 Acetyl-CoA <=> CoA + Acetoacetyl-CoA (R00238, EC 2.3.1.9). Catalysed by acetyl-CoA C-acetyltransferase: D1B17_09650.
* Pyruvate => Phosphoenolpyruvate. ATP + Pyruvate + H2O <=> AMP + Phosphoenolpyruvate + Orthophosphate (R00199, EC 2.7.9.2). Catalysed by pyruvate, water dikinase: D1B17_10485.
* Formate + Tetrahydrofolate => 10-Formyltetrahydrofolate. Tetrahydrofolate + Formate + ATP <=> ADP + Orthophosphate + 10-Formyltetrahydrofolate (R00943, EC 6.3.4.3). Catalysed by formate--tetrahydrofolate ligase: D1B17_05985.
* 10-Formyltetrahydrofolate => 5,10-Methenyltetrahydrofolate. 5,10-Methenyltetrahydrofolate + H2O <=> 10-Formyltetrahydrofolate + H+ (R01655, EC 3.5.4.9). Catalysed by methylenetetrahydrofolate dehydrogenase (NADP+) / methenyltetrahydrofolate cyclohydrolase: D1B17_07705.
* 5,10-Methenyltetrahydrofolate => 5,10-Methylenetetrahydrofolate. 5,10-Methylenetetrahydrofolate + NADP+ <=> 5,10-Methenyltetrahydrofolate + NADPH (R01220, EC 1.5.1.5). Catalysed by methylenetetrahydrofolate dehydrogenase (NADP+) / methenyltetrahydrofolate cyclohydrolase: D1B17_07705.
* 5,10-Methylenetetrahydrofolate => 5-Methyltetrahydrofolate. 5-Methyltetrahydrofolate + NAD+ <=> 5,10-Methylenetetrahydrofolate + NADH + H+ (R07168, EC 1.5.1.54). Catalysed by methylenetetrahydrofolate reductase (NADH): metF (D1B17_10345).

Modules complete in this genome
* Phosphate acetyltransferase-acetate kinase pathway, acetyl-CoA => acetate (M00579)
